Organism: Triticum turgidum
Source: MapMan bin assignment (PLAZA 5.0)

Scaffold protein (2):
TRITD4Av1G232270, TRITD7Av1G028070

Scaffold protein (7):
TRITD4Av1G059180, TRITD4Av1G172460, TRITD4Bv1G035360, TRITD4Bv1G113060, TRITD5Bv1G068720, TRITD7Av1G231620, TRITD7Bv1G180980

Scaffold protein (2):
TRITD3Av1G187140, TRITD3Bv1G170110

Redox-dependent regulator (2):
TRITD7Bv1G059380, TRITD7Av1G084880

Redox-dependent regulator (2):
TRITD3Av1G218330, TRITD3Bv1G212650

MapMan bin: Coenzyme metabolism > iron-sulfur cluster assembly machinery > plastidial SUF system > transfer phase
Identifier: 7.11.1.2
Parent bin: Coenzyme metabolism > iron-sulfur cluster assembly machinery > plastidial SUF system
Child terms with annotated genes: Coenzyme metabolism > iron-sulfur cluster assembly machinery > plastidial SUF system > transfer phase > scaffold protein (SUF-A) (2); Coenzyme metabolism > iron-sulfur cluster assembly machinery > plastidial SUF system > transfer phase > scaffold protein (NFU1/2/3) (7); Coenzyme metabolism > iron-sulfur cluster assembly machinery > plastidial SUF system > transfer phase > scaffold protein (HCF101) (2); Coenzyme metabolism > iron-sulfur cluster assembly machinery > plastidial SUF system > transfer phase > redox-dependent regulator (BolA4) (2); Coenzyme metabolism > iron-sulfur cluster assembly machinery > plastidial SUF system > transfer phase > redox-dependent regulator (BolA2) (2)
